Organism: Beggiatoa leptomitoformis. Proteins placed by automatic annotation (unreviewed entries).

Sub-pathway: S-adenosyl-L-methionine from L-methionine
Step 1 of 1: methionine adenosyltransferase (EC 2.5.1.6). Genes: metK (BLE401_10090, A0A2N9YEV2)
  L-methionine + ATP + H2O = S-adenosyl-L-methionine + phosphate + diphosphate [RHEA:21080]

Pathway: S-adenosyl-L-methionine biosynthesis (amino-acid biosynthesis) in Beggiatoa leptomitoformis.
